Organism: Enterovirga rhinocerotis. Proteins placed by automatic annotation (unreviewed entries).

Sub-pathway: GMP from XMP (L-Gln route)
Step 1 of 1: GMP synthase (glutamine-hydrolyzing) (EC 6.3.5.2). Genes: guaA (EV668_4047, A0A4R7BW51)
  XMP + L-glutamine + ATP + H2O = GMP + L-glutamate + AMP + diphosphate + 2 H(+) [RHEA:11680]

Pathway: GMP biosynthesis (purine metabolism) in Enterovirga rhinocerotis.
